# Carbohydrate digestion and absorption - Mustela nigripes (black-footed ferret)
KEGG pathway mnp04973
Organism: Mustela nigripes (black-footed ferret) (Eukaryotes > Animals > Mammals > Carnivora)
Projected from a reference pathway through KEGG orthologs, so not all of it need apply to this organism.
Class: Organismal Systems > Digestive system

Interactions and regulation (reference wiring, genes placed by orthology)
- D-Fructose activates PIK3R3 group (PIK3R3, PIK3R2, PIK3R1, PIK3CD, PIK3CB, PIK3CA).
- PIK3R3 group activates Phosphatidylinositol-3,4,5-trisphosphate.
- Phosphatidylinositol-3,4,5-trisphosphate activates AKT1/AKT2/AKT3.
- AKT1/AKT2/AKT3 indirectly activates 132000928 [SLC2A5].
- The complex of TAS1R2 + TAS1R3 activates GNAT3.
- GNAT3 activates PLCB2 group (PLCB2, PLCB3, PLCB4, PLCB1).
- PLCB2 group activates Diacylglycerol.
- Diacylglycerol activates PRKCB.
- PRKCB indirectly activates SLC2A2.

Genes
- HKDC1 (132015224): hexokinase HKDC1 [K00844; EC 2.7.1.1]
- HK1 (132016372): hexokinase-1 isoform X1 [K00844; EC 2.7.1.1]
- HK2 (132021415): hexokinase-2 [K00844; EC 2.7.1.1]
- HK3 (132028459): hexokinase-3 isoform X1 [K00844; EC 2.7.1.1]
- PIK3CD (132001008): phosphatidylinositol 4,5-bisphosphate 3-kinase catalytic subunit delta isoform isoform X1 [K00922; EC 2.7.1.153]
- PIK3CB (132010495): LOW QUALITY PROTEIN: phosphatidylinositol 4,5-bisphosphate 3-kinase catalytic subunit beta isoform [K00922; EC 2.7.1.153]
- PIK3CA (132012033): phosphatidylinositol 4,5-bisphosphate 3-kinase catalytic subunit alpha isoform [K00922; EC 2.7.1.153]
- G6PC1 (132003303): glucose-6-phosphatase catalytic subunit 1 isoform X1 [K01084; EC 3.1.3.9]
- G6PC3 (132003680): glucose-6-phosphatase 3 isoform X1 [K01084; EC 3.1.3.9]
- G6PC2 (132012988): glucose-6-phosphatase 2 isoform X1 [K01084; EC 3.1.3.9]
- 132001214: pancreatic alpha-amylase isoform X1 [K01176; EC 3.2.1.1]
- SI (132010108): sucrase-isomaltase, intestinal [K01203; EC 3.2.1.48, 3.2.1.10]
- LCT (132013924): lactase/phlorizin hydrolase [K01229; EC 3.2.1.108, 3.2.1.62]
- ATP1A1 (132001352): sodium/potassium-transporting ATPase subunit alpha-1 isoform X1 [K01539; EC 7.2.2.13]
- ATP1A3 (132005001): sodium/potassium-transporting ATPase subunit alpha-3 isoform X1 [K01539; EC 7.2.2.13]
- ATP1A2 (132025789): sodium/potassium-transporting ATPase subunit alpha-2 [K01539; EC 7.2.2.13]
- ATP1A4 (132025790): sodium/potassium-transporting ATPase subunit alpha-4 [K01539; EC 7.2.2.13]
- ATP1B2 (132003427): sodium/potassium-transporting ATPase subunit beta-2 isoform X1 [K01540]
- ATP1B4 (132007387): protein ATP1B4 isoform X1 [K01540]
- ATP1B3 (132012176): sodium/potassium-transporting ATPase subunit beta-3 [K01540]
- ATP1B1 (132025324): sodium/potassium-transporting ATPase subunit beta-1 [K01540]
- PIK3R3 (132000809): phosphatidylinositol 3-kinase regulatory subunit gamma isoform X1 [K02649]
- PIK3R2 (132011173): phosphatidylinositol 3-kinase regulatory subunit beta [K02649]
- PIK3R1 (132028693): phosphatidylinositol 3-kinase regulatory subunit alpha isoform X1 [K02649]
- AKT1 (132000311): RAC-alpha serine/threonine-protein kinase [K04456; EC 2.7.11.1]
- AKT2 (132005674): RAC-beta serine/threonine-protein kinase isoform X1 [K04456; EC 2.7.11.1]
- AKT3 (132025379): RAC-gamma serine/threonine-protein kinase [K04456; EC 2.7.11.1]
- TAS1R2 (132001767): taste receptor type 1 member 2 [K04625]
- TAS1R3 (132001711): taste receptor type 1 member 3 isoform X1 [K04626]
- CACNA1D (132011423): voltage-dependent L-type calcium channel subunit alpha-1D isoform X1 [K04851]
- PLCB2 (131999626): 1-phosphatidylinositol 4,5-bisphosphate phosphodiesterase beta-2 isoform X1 [K05858; EC 3.1.4.11]
- PLCB3 (132019538): 1-phosphatidylinositol 4,5-bisphosphate phosphodiesterase beta-3 [K05858; EC 3.1.4.11]
- PLCB4 (132021732): 1-phosphatidylinositol 4,5-bisphosphate phosphodiesterase beta-4 isoform X1 [K05858; EC 3.1.4.11]
- PLCB1 (132021734): 1-phosphatidylinositol 4,5-bisphosphate phosphodiesterase beta-1 isoform X1 [K05858; EC 3.1.4.11]
- SLC2A2 (132012050): MFS transporter, SP family, solute carrier family 2 (facilitated glucose transporter), member 2 [K07593]
- 132000928: MFS transporter, SP family, solute carrier family 2 (facilitated glucose/fructose transporter), member 5 [K08143]
- SLC37A4 (132027136): MFS transporter, OPA family, solute carrier family 37 (glycerol-6-phosphate transporter), member 4 [K08171]
- MGAM2 (132015509): LOW QUALITY PROTEIN: putative maltase-glucoamylase-like protein FLJ16351 [K12047; EC 3.2.1.20, 3.2.1.3]
- MGAM (132015628): maltase-glucoamylase isoform X1 [K12047; EC 3.2.1.20, 3.2.1.3]
- SLC5A1 (132023761): sodium/glucose cotransporter 1 [K14158]
- 132023772: LOW QUALITY PROTEIN: sodium/glucose cotransporter 1-like [K14158]
- PRKCB (132026832): protein kinase C beta type isoform X1 [K19662; EC 2.7.11.13]
- GNAT3 (132015113): guanine nucleotide-binding protein G(t) subunit alpha 3 [K19729]
